A KEGG organism pathway
Organism: Segatella hominis (Prokaryotes > Bacteria > Bacteroidota > Segatella)
Genes are placed on KEGG's reference pathway by orthology. The organism may not use every step.
Only part of this genome's gene assignments is listed here.

[Genes]
- rplA (KUA50_014300): large subunit ribosomal protein L1 [K02863]
- rplJ (KUA50_014305): large subunit ribosomal protein L10 [K02864]
- rplK (KUA50_014295): large subunit ribosomal protein L11 [K02867]
- rplN (KUA50_014400): large subunit ribosomal protein L14 [K02874]
- rplO (KUA50_014445): large subunit ribosomal protein L15 [K02876]
- rplP (KUA50_014385): large subunit ribosomal protein L16 [K02878]
- rplQ (KUA50_014490): large subunit ribosomal protein L17 [K02879]
- rplR (KUA50_014430): large subunit ribosomal protein L18 [K02881]
- rplB (KUA50_014365): large subunit ribosomal protein L2 [K02886]
- rplT (KUA50_004030): large subunit ribosomal protein L20 [K02887]
- rplU (KUA50_005640): large subunit ribosomal protein L21 [K02888]
- rplV (KUA50_014375): large subunit ribosomal protein L22 [K02890]
- rplW (KUA50_014360): large subunit ribosomal protein L23 [K02892]
- rplX (KUA50_014405): large subunit ribosomal protein L24 [K02895]
- KUA50_007140: 50S ribosomal protein L25/general stress protein Ctc [K02897]
- rpmA (KUA50_005645): large subunit ribosomal protein L27 [K02899]
- rpmB (KUA50_005235): large subunit ribosomal protein L28 [K02902]
- rpmC (KUA50_014390): large subunit ribosomal protein L29 [K02904]
- rplC (KUA50_014350): large subunit ribosomal protein L3 [K02906]
- rpmD (KUA50_014440): large subunit ribosomal protein L30 [K02907]
- rpmF (KUA50_008585): large subunit ribosomal protein L32 [K02911]
- rpmG (KUA50_005230): large subunit ribosomal protein L33 [K02913]
- rpmH (KUA50_013825): large subunit ribosomal protein L34 [K02914]
- rpmI (KUA50_004025): large subunit ribosomal protein L35 [K02916]
- rpmJ (KUA50_014465): large subunit ribosomal protein L36 [K02919]
- rplD (KUA50_014355): large subunit ribosomal protein L4 [K02926]
- rplE (KUA50_014410): large subunit ribosomal protein L5 [K02931]
- rplL (KUA50_014310): large subunit ribosomal protein L7/L12 [K02935]
- rplI (KUA50_002370): large subunit ribosomal protein L9 [K02939]
- rpsA (KUA50_004955): small subunit ribosomal protein S1 [K02945]
- rpsK (KUA50_014475): small subunit ribosomal protein S11 [K02948]
- rpsL (KUA50_014330): small subunit ribosomal protein S12 [K02950]
- rpsM (KUA50_014470): small subunit ribosomal protein S13 [K02952]
- rpsN (KUA50_014415): small subunit ribosomal protein S14 [K02954]
- rpsO (KUA50_015345): small subunit ribosomal protein S15 [K02956]
- rpsQ (KUA50_014395): small subunit ribosomal protein S17 [K02961]
- rpsR (KUA50_002365): small subunit ribosomal protein S18 [K02963]
- rpsS (KUA50_014370): small subunit ribosomal protein S19 [K02965]
- rpsB (KUA50_011010): small subunit ribosomal protein S2 [K02967]
- rpsU (KUA50_014240): small subunit ribosomal protein S21 [K02970]
- rpsC (KUA50_014380): small subunit ribosomal protein S3 [K02982]
- rpsD (KUA50_014480): small subunit ribosomal protein S4 [K02986]
- rpsE (KUA50_014435): small subunit ribosomal protein S5 [K02988]
- rpsF (KUA50_002360): small subunit ribosomal protein S6 [K02990]
- rpsG (KUA50_014335): small subunit ribosomal protein S7 [K02992]
- rpsH (KUA50_014420): small subunit ribosomal protein S8 [K02994]
- rpsI (KUA50_011015): small subunit ribosomal protein S9 [K02996]

The pathway described above: Ribosome - Segatella hominis
KEGG pathway shoi03010
Class: Genetic Information Processing > Translation
